# Amino sugar and nucleotide sugar metabolism - Bernardetia litoralis
KEGG pathway fli00520
Organism: Bernardetia litoralis (Prokaryotes > Bacteria > Bacteroidota > Bernardetia)
Projected from a reference pathway through KEGG orthologs, so not all of it need apply to this organism.
Class: Metabolism > Glycan biosynthesis and metabolism

GDP-Man biosynthesis, Fru-6P => GDP-Man (module M01000, complete in this genome)
Step 1: D-Fructose 6-phosphate <=> D-Mannose 6-phosphate. D-Mannose 6-phosphate <=> D-Fructose 6-phosphate (R00772, EC 5.3.1.8). Catalysed by glucose/mannose-6-phosphate isomerase: Fleli_0222.
Step 2: D-Mannose 6-phosphate <=> D-Mannose 1-phosphate (R01818, EC 5.4.2.8). Catalysed by phosphomannomutase: Fleli_1559.
Step 3: D-Mannose 1-phosphate <=> GDP-mannose. GTP + D-Mannose 1-phosphate <=> Diphosphate + GDP-mannose (R00885, EC 2.7.7.13). Catalysed by mannose-1-phosphate guanylyltransferase: Fleli_3220.

UDP-MurNAc biosynthesis, Fru-6P => UDP-MurNAc (module M00995, partly present)
Step 1: D-Fructose 6-phosphate => D-Glucosamine 6-phosphate. L-Glutamine + D-Fructose 6-phosphate <=> L-Glutamate + D-Glucosamine 6-phosphate (R00768, EC 2.6.1.16). Catalysed by glutamine---fructose-6-phosphate transaminase (isomerizing): Fleli_0041.
Step 2: D-Glucosamine 6-phosphate <=> alpha-D-Glucosamine 1-phosphate. Reaction R02060. No gene is listed for this step.
Step 3: alpha-D-Glucosamine 1-phosphate => N-Acetyl-alpha-D-glucosamine 1-phosphate. Reaction R05332. No gene is listed for this step.
Step 4: N-Acetyl-alpha-D-glucosamine 1-phosphate => UDP-N-acetyl-alpha-D-glucosamine. Reaction R00416. No gene is listed for this step.
Step 5: UDP-N-acetyl-alpha-D-glucosamine => UDP-N-acetyl-3-(1-carboxyvinyl)-D-glucosamine. Phosphoenolpyruvate + UDP-N-acetyl-alpha-D-glucosamine <=> UDP-N-acetyl-3-(1-carboxyvinyl)-D-glucosamine + Orthophosphate (R00660, EC 2.5.1.7). Catalysed by UDP-N-acetylglucosamine 1-carboxyvinyltransferase: Fleli_3614.
Step 6: UDP-N-acetyl-3-(1-carboxyvinyl)-D-glucosamine => UDP-N-acetylmuramate. UDP-N-acetylmuramate + NAD+ <=> UDP-N-acetyl-3-(1-carboxyvinyl)-D-glucosamine + NADH + H+ (R03191, EC 1.3.1.98). Catalysed by UDP-N-acetylmuramate dehydrogenase: Fleli_2413. Alternatively: UDP-N-acetylmuramate + NADP+ <=> UDP-N-acetyl-3-(1-carboxyvinyl)-D-glucosamine + NADPH + H+ (R03192, EC 1.3.1.98). Catalysed by UDP-N-acetylmuramate dehydrogenase: Fleli_2413.

Further reactions
1,6-Anhydro-N-acetyl-beta-muramate => N-Acetylmuramic acid 6-phosphate. ATP + 1,6-Anhydro-N-acetyl-beta-muramate + H2O <=> ADP + N-Acetylmuramic acid 6-phosphate (R12755, EC 2.7.1.170). Catalysed by anhydro-N-acetylmuramic acid kinase: Fleli_3104.
alpha-D-Glucose 6-phosphate <=> D-Glucose 1-phosphate. D-Glucose 1-phosphate <=> alpha-D-Glucose 6-phosphate (R00959, EC 5.4.2.2). Catalysed by phosphoglucomutase: Fleli_1637.
UDP-glucose => UDP-glucuronate. UDP-glucose + H2O + 2 NAD+ <=> UDP-glucuronate + 2 NADH + 2 H+ (R00286, EC 1.1.1.22). Catalysed by UDPglucose 6-dehydrogenase: Fleli_3237.
UDP-glucose <=> UDP-alpha-D-galactose (R00291, EC 5.1.3.2). Catalysed by UDP-glucose 4-epimerase: Fleli_1373.
UDP-N-acetyl-alpha-D-glucosamine <=> UDP-N-acetyl-D-galactosamine (R00418, EC 5.1.3.7). Catalysed by UDP-N-acetylglucosamine/UDP-N-acetyl-alpha-D-glucosaminouronate 4-epimerase: Fleli_1429.
Chitobiose => N-Acetyl-D-glucosamine. Chitobiose + H2O <=> 2 N-Acetyl-D-glucosamine (R00022, EC 3.2.1.52). Catalysed by beta-N-acetylhexosaminidase: Fleli_1334.
N-Acetylmuramic acid 6-phosphate <=> N-Acetyl-D-glucosamine 6-phosphate. (R)-Lactate + N-Acetyl-D-glucosamine 6-phosphate <=> N-Acetylmuramic acid 6-phosphate + H2O (R08555, EC 4.2.1.126). Catalysed by N-acetylmuramic acid 6-phosphate etherase: Fleli_1112.
alpha-D-Glucose 6-phosphate <=> beta-D-Fructose 6-phosphate (R02740, EC 5.3.1.9). Catalysed by glucose/mannose-6-phosphate isomerase: Fleli_0222.
alpha-D-Glucose 6-phosphate <=> D-Fructose 6-phosphate (R13199, EC 5.3.1.9). Catalysed by glucose/mannose-6-phosphate isomerase: Fleli_0222.
D-Glucose 1-phosphate => dTDP-glucose. dTTP + D-Glucose 1-phosphate <=> Diphosphate + dTDP-glucose (R02328, EC 2.7.7.24). Catalysed by glucose-1-phosphate thymidylyltransferase: Fleli_1205, Fleli_1431, Fleli_1965.

Modules complete in this genome
GDP-Man biosynthesis, Fru-6P => GDP-Man (M01000)
